Pentose and glucuronate interconversion in Parageobacillus thermantarcticus

Class: Carbohydrate metabolism. Proteins placed by automatic annotation (unreviewed entries).

Member: glucuronate isomerase (EC 5.3.1.12). Genes: uxaC (SAMN05192569_1002135, A0A1I0SM98)
  D-glucuronate = D-fructuronate [RHEA:13049]
  aldehydo-D-galacturonate = keto-D-tagaturonate [RHEA:27702]
Member: mannonate dehydratase (EC 4.2.1.8). Genes: uxuA (SAMN05192569_1002134, A0A1I0SMA0)
  D-mannonate = 2-dehydro-3-deoxy-D-gluconate + H2O [RHEA:20097]
